Bacterial secretion system - Candidatus Accumulibacter phosphatis
KEGG pathway app03070
Organism: Candidatus Accumulibacter phosphatis (Prokaryotes > Bacteria > Betaproteobacteria > Accumulibacter)
Projected from a reference pathway through KEGG orthologs, so not all of it need apply to this organism.
Class: Environmental Information Processing > Membrane transport

## Genes
- CAP2UW1_1148: type I secretion outer membrane protein, TolC family [K12340]
- CAP2UW1_1981: outer membrane efflux protein [K12340]
- CAP2UW1_1494: type I secretion membrane fusion protein, HlyD family [K11003]
- CAP2UW1_1341: secretion protein HlyD family protein [K11003]
- CAP2UW1_1342: ABC transporter related [K11004]
- CAP2UW1_2705: ABC transporter related [K11004]
- CAP2UW1_0458: ABC transporter related [K11004]
- CAP2UW1_0432: type II and III secretion system protein [K02453]
- CAP2UW1_0435: type II secretion system protein [K02455]
- CAP2UW1_0626: type II secretion system protein E [K02454; EC 7.4.2.8]
- CAP2UW1_2410: type II secretion system protein E [K02454; EC 7.4.2.8]
- CAP2UW1_0436: type II secretion system protein E [K02454; EC 7.4.2.8]
- CAP2UW1_2517: protein-export membrane protein SecD [K03072]
- CAP2UW1_2518: protein-export membrane protein SecF [K03074]
- CAP2UW1_3506: preprotein translocase, SecE subunit [K03073]
- CAP2UW1_3782: preprotein translocase, SecG subunit [K03075]
- CAP2UW1_3473: preprotein translocase, SecY subunit [K03076]
- CAP2UW1_2516: preprotein translocase, YajC subunit [K03210]
- CAP2UW1_4472: 60 kDa inner membrane insertion protein [K03217]
- CAP2UW1_1177: preprotein translocase, SecA subunit [K03070; EC 7.4.2.8]
- CAP2UW1_4013: signal recognition particle-docking protein FtsY [K03110]
- CAP2UW1_1508: protein-export protein SecB [K03071]
- CAP2UW1_3008: signal recognition particle protein [K03106; EC 3.6.5.4]
- CAP2UW1_4042: twin-arginine translocation protein, TatA/E family subunit [K03116]
- CAP2UW1_4043: twin-arginine translocation protein, TatB subunit [K03117]
- CAP2UW1_4044: Sec-independent protein translocase, TatC subunit [K03118]
- CAP2UW1_4641: hypothetical protein [K03205; EC 7.4.2.8]
